# CCK
Organism: Homo sapiens
Evidence: text mining, prediction, high-throughput screens or automatic expansion of pathway diagrams; not curated as such by hand
Identifier: P06307
Protein name: Cholecystokinin

Text-mined or predicted regulation:
CLOCK (Circadian locomoter output cycles protein kaput) induces transcription of CCK [ExTRI; PMID 23399917]
CREM (cAMP-responsive element modulator) induces transcription of CCK [ExTRI; PMID 15272051]
EN1 (Homeobox protein engrailed-1) induces transcription of CCK [ExTRI; PMID 23863478]
KMT2A (Histone-lysine N-methyltransferase 2A) induces transcription of CCK [ExTRI; PMID 23399917]
PITX3 (Pituitary homeobox 3) induces transcription of CCK [ExTRI; PMID 23863478]
SPI1 (Transcription factor PU.1) induces transcription of CCK [ENCODE-distal, ExTRI; PMID 8561897]
TFAP2A (Transcription factor AP-2-alpha) induces transcription of CCK [ExTRI; PMID 11022044]
USF1 (Upstream stimulatory factor 1) induces transcription of CCK [ExTRI; PMID 8561897]
Transcription factors without a cited paper, each regulates transcription of CCK: CTCF, GATA2 [PAZAR, DoRothEA confidence D]; EGR1, TP53 [HOCOMOCO, PAZAR, DoRothEA confidence C]; PAX5 [ENCODE-distal]